Pathway: Novobiocin biosynthesis - Pseudomonas kielensis
KEGG pathway pkj00401
Organism: Pseudomonas kielensis (Prokaryotes > Bacteria > other Gammaproteobacteria > Pseudomonas)
The steps and any description are KEGG's general ones. This genome's genes are matched to them by orthology.
Class: Metabolism > Biosynthesis of other secondary metabolites

Reactions:
  L-Tyrosine <=> 3-(4-Hydroxyphenyl)pyruvate. L-Tyrosine + 2-Oxoglutarate <=> 3-(4-Hydroxyphenyl)pyruvate + L-Glutamate (R00734, EC 2.6.1.1, 2.6.1.57, 2.6.1.9). Catalysed by aspartate aminotransferase: Q1W70_21200; aspartate aminotransferase: Q1W70_03065; histidinol-phosphate aminotransferase: hisC (Q1W70_05865), hisC (Q1W70_17895); aromatic-amino-acid transaminase: Q1W70_19780.
  Prephenate => 3-(4-Hydroxyphenyl)pyruvate. Prephenate + NAD+ <=> 3-(4-Hydroxyphenyl)pyruvate + CO2 + NADH + H+ (R01728, EC 1.3.1.12). Catalysed by cyclohexadieny/prephenate dehydrogenase / 3-phosphoshikimate 1-carboxyvinyltransferase: Q1W70_17900.
